Adenosylcobalamin biosynthesis in Ardenticatena maritima

Class: Cofactor biosynthesis. Proteins placed by automatic annotation (unreviewed entries).

Sub-pathway: cob(II)yrinate a,c-diamide from sirohydrochlorin (anaerobic route)
Step 10 of 10: cobyrinate a,c-diamide synthase (glutamine-hydrolyzing) (EC 6.3.5.11). Genes: cobB-cbiA (ARMA_1019, A0A0M8K8R8)
  cob(II)yrinate + 2 L-glutamine + 2 ATP + 2 H2O = cob(II)yrinate a,c diamide + 2 L-glutamate + 2 ADP + 2 phosphate + 2 H(+) [RHEA:26289]

Sub-pathway: adenosylcobalamin from cob(II)yrinate a,c-diamide
Step 2 of 7: corrinoid adenosyltransferase (EC 2.5.1.17). Genes: ARMA_1871 (A0A0M9UCZ1)
  2 cob(II)yrinate a,c diamide + reduced [electron-transfer flavoprotein] + 2 ATP = 2 adenosylcob(III)yrinate a,c-diamide + 2 triphosphate + oxidized [electron-transfer flavoprotein] + 3 H(+) [RHEA:11528]
  2 cob(II)alamin + reduced [electron-transfer flavoprotein] + 2 ATP = 2 adenosylcob(III)alamin + 2 triphosphate + oxidized [electron-transfer flavoprotein] + 3 H(+) [RHEA:28671]
Step 5 of 7: adenosylcobinamide-phosphate guanylyltransferase (EC 2.7.7.62); adenosylcobinamide kinase (EC 2.7.1.156). Genes: cobP (ARMA_0823, A0A0N0RFE2)
  adenosylcob(III)inamide phosphate + GTP + H(+) = adenosylcob(III)inamide-GDP + diphosphate [RHEA:22712]
  adenosylcob(III)inamide + GTP = adenosylcob(III)inamide phosphate + GDP + H(+) [RHEA:15765]
  adenosylcob(III)inamide + ATP = adenosylcob(III)inamide phosphate + ADP + H(+) [RHEA:15769]

Not placed at a step:
Other members. Genes: cobH-cbiC (ARMA_2009, A0A0M8KAF1), cobI-cbiL (ARMA_2322, A0A0M8KAP5), cbiB (ARMA_0157, A0A0N0RFC8), cobQ (ARMA_2850, A0A0N0RFV7)
